Organism: Kuraishia capsulata CBS 1993. Proteins placed by automatic annotation (unreviewed entries).

Sub-pathway: dimethylallyl diphosphate from isopentenyl diphosphate
Step 1 of 1: isopentenyl-diphosphate Delta-isomerase (EC 5.3.3.2). Genes: KUCA_T00004918001 (W6MU75)
  isopentenyl diphosphate = dimethylallyl diphosphate [RHEA:23284]

Pathway: dimethylallyl diphosphate biosynthesis (isoprenoid biosynthesis) in Kuraishia capsulata CBS 1993.
